EMBL GEMs Agromyces aureus AR33: Membrane bioenergetics
Organism: Agromyces aureus AR33
3 reactions and 3 genes.
The model file names no subsystems; reactions are grouped by the subsystem or pathway that their identifiers have in BiGG, VMH, KEGG or MetaCyc, so a group may be only a fragment of its pathway.

- FMN + H+ + NADPH => NADP+ + Flavin mononucleotide reduced in the cytosol. FMN reductase  NADPH dependent, no gene assigned.
- H+ + NADH + Menaquinone 7 => NAD+ + Menaquinol 7 in the cytosol. NADH dehydrogenase  Menaquinone 7  no proton, encoded by WP_067871651.1.
- 2 H+ [cytosol] + Nitrate [cytosol] + Menaquinol 7 [cytosol] => H2O [cytosol] + Nitrite [cytosol] + 2 H+ [extracellular space] + Menaquinone 7 [cytosol]. Nitrate reductase, encoded by WP_067875541.1 and WP_067875544.1.

Genes: WP_067871651.1, WP_067875541.1, WP_067875544.1